Naphthalene degradation - Arthrobacter zhangbolii
KEGG pathway azh00626
Organism: Arthrobacter zhangbolii (Prokaryotes > Bacteria > Actinomycetota > Arthrobacter)
Projected from a reference pathway through KEGG orthologs, so not all of it need apply to this organism.
Only part of this genome's gene assignments is listed here.
Class: Metabolism > Xenobiotics biodegradation and metabolism

Reactions:
- 1-Hydroxymethylnaphthalene => 1-Naphthaldehyde. 1-Hydroxymethylnaphthalene + NAD+ <=> 1-Naphthaldehyde + NADH + H+ (R06917, EC 1.1.1.1). Catalysed by alcohol dehydrogenase, propanol-preferring: MUK71_02125, MUK71_14390.
- (2-Naphthyl)methanol => 2-Naphthaldehyde. (2-Naphthyl)methanol + NAD+ <=> 2-Naphthaldehyde + NADH + H+ (R06927, EC 1.1.1.1). Catalysed by alcohol dehydrogenase, propanol-preferring: MUK71_02125, MUK71_14390.
